Organism: Tolumonas auensis DSM 9187, genome GCF_000023065.1 (Gammaproteobacteria); 3 of 3 orthologous groups of one pathway present.

- ThrB, Homoserine kinase (COG0083; EC 2.7.1.39): TOLA_RS03215 (WP_012728850.1, 318 aa)
  L-homoserine + ATP = O-phospho-L-homoserine + ADP + H(+)
- SrkA, Homoserine kinase (COG2334; EC 2.7.1.39): TOLA_RS15260 (WP_015880010.1, 326 aa)
  L-homoserine + ATP = O-phospho-L-homoserine + ADP + H(+)
- ThrC, Threonine synthase (COG0498; EC 4.2.3.1): TOLA_RS03220 (WP_012728851.1, 424 aa)
  O-phospho-L-homoserine + H2O = L-threonine + phosphate

Pathway or system: Threonine biosynthesis.
